MT-ND5: predicted functional interactions
Reactome functional interaction network. Organism: Homo sapiens.

MT-ND5 has a predicted functional interaction (classifier score) with MT-CO1 (0.95), MT-CYB (0.94), MT-ND4L (0.95).